Organism: Avicennia marina
Source: MapMan bin assignment (PLAZA 5.0)

Genes assigned to this bin (3):
- MSTRG.12706
- MSTRG.17914
- MSTRG.21254

MapMan bin: Protein biosynthesis > ribosome biogenesis > small ribosomal subunit (SSU) > SSU proteome > component RPS26
Identifier: 17.1.3.1.27
Parent bin: Protein biosynthesis > ribosome biogenesis > small ribosomal subunit (SSU) > SSU proteome
